Organism: Capitella teleta. Proteins placed by automatic annotation (unreviewed entries).

Member: protein xylosyltransferase (EC 2.4.2.26). Genes: CapteG218839 (R7TKC1), CapteG177983 (R7TLH6), CapteG218838 (R7TR12)
  L-seryl-[protein] + UDP-alpha-D-xylose = 3-O-(beta-D-xylosyl)-L-seryl-[protein] + UDP + H(+) [RHEA:50192]
Other members. Genes: CapteG225180 (R7VE08)

Pathway: heparan sulfate biosynthesis (glycan metabolism) in Capitella teleta.
